A KEGG organism pathway
Organism: Rothia terrae (Prokaryotes > Bacteria > Actinomycetota > Rothia)
The steps and any description are KEGG's general ones. This genome's genes are matched to them by orthology.

## Reactions
* 4-Methylcatechol => 2-Hydroxy-5-methyl-cis,cis-muconic semialdehyde. 4-Methylcatechol + Oxygen <=> 2-Hydroxy-5-methyl-cis,cis-muconic semialdehyde (R05295, EC 1.13.11.2). Catalysed by catechol 2,3-dioxygenase: IDM49_03890.
* 2,3-Dihydroxytoluene => 2-Hydroxy-6-keto-2,4-heptadienoate. 2,3-Dihydroxytoluene + Oxygen <=> 2-Hydroxy-6-keto-2,4-heptadienoate (R04089, EC 1.13.11.2). Catalysed by catechol 2,3-dioxygenase: IDM49_03890.

This pathway is Xylene degradation - Rothia terrae.
KEGG pathway rter00622
Class: Metabolism > Xenobiotics biodegradation and metabolism
